Organism: Actinomarinicola tropica SCSIO 58843, genome GCF_009650215.1 (Actinomycetota); 5 of 8 orthologous groups of one pathway present.

- CysN, Sulfate adenylyltransferase large subunit (COG2895; EC 2.7.7.4): GH723_RS13670 (WP_153760167.1, 427 aa)
  sulfate + ATP + H(+) = adenosine 5'-phosphosulfate + diphosphate
- CysC, Adenylylsulfate kinase (COG0529; EC 2.7.1.25): GH723_RS00725 (WP_153757858.1, 211 aa)
  adenosine 5'-phosphosulfate + ATP = 3'-phosphoadenylyl sulfate + ADP + H(+)
- CysH, Phosphoadenylyl sulfate (PAPS) reductase (COG0175; EC 1.8.4.8): GH723_RS13660 (WP_153760165.1, 223 aa), GH723_RS13665 (WP_153760166.1, 309 aa)
  [thioredoxin]-disulfide + sulfite + adenosine 3',5'-bisphosphate + 2 H(+) = [thioredoxin]-dithiol + 3'-phosphoadenylyl sulfate
- CysI, Sulfite reductase beta subunit (hemoprotein) (COG0155; EC 1.8.1.2): GH723_RS14560 (WP_153760332.1, 596 aa)
  hydrogen sulfide + 3 NADP(+) + 3 H2O = sulfite + 3 NADPH + 4 H(+)
- CysK, Cysteine synthase (COG0031; EC 2.5.1.47): GH723_RS10035 (WP_153759514.1, 459 aa), GH723_RS12050 (WP_153759875.1, 315 aa)
  O-acetyl-L-serine + hydrogen sulfide = L-cysteine + acetate
Not found in this genome: MET3 (COG2046), CysJ (COG0369), CysE (COG1045)

Pathway or system: Cysteine biosynthesis.
